One subsystem of EMBL GEMs Halanaerobium hydrogeniformans, a genome-scale metabolic model of Halanaerobium hydrogeniformans: 6 reactions and 5 genes.
The model file names no subsystems; reactions are grouped by the subsystem or pathway that their identifiers have in BiGG, VMH, KEGG or MetaCyc, so a group may be only a fragment of its pathway.

1. Calcium transport via ABC system, EC 3.6.3.8
   ATP [cytosol] + H2O [cytosol] + Calcium [extracellular space] → ADP [cytosol] + Calcium [cytosol] + H+ [cytosol] + Phosphate [cytosol]
   Genes: WP_013406004.1

2. Glucose dehydrogenase (ubiquinone-8 as acceptor) (periplasm)
   Ubiquinone-8 [cytosol] + D-Glucose [periplasm] + H2O [periplasm] → Ubiquinol-8 [cytosol] + D-Gluconate [periplasm] + H+ [periplasm]
   Genes: WP_013406729.1

3. NADH dehydrogenase (menaquinone-8 & 0 protons)
   H+ + Menaquinone 8 + Nicotinamide adenine dinucleotide - reduced → Menaquinol 8 + Nicotinamide adenine dinucleotide  (cytosol)
   Genes: WP_013405748.1

4. NADPH Quinone Reductase (Menaquinone-8)
   H+ + Menaquinone 8 + Nicotinamide adenine dinucleotide phosphate - reduced → Menaquinol 8 + Nicotinamide adenine dinucleotide phosphate  (cytosol)
   Genes: WP_013405748.1

5. NADPH Quinone Reductase (2-Demethylmenaquinone-8)
   2-Demethylmenaquinone 8 + H+ + Nicotinamide adenine dinucleotide phosphate - reduced → 2-Demethylmenaquinol 8 + Nicotinamide adenine dinucleotide phosphate  (cytosol)

6. Thioredoxin reductase (NADPH), EC 1.8.1.9
   H+ + Nicotinamide adenine dinucleotide phosphate - reduced + Oxidized thioredoxin → Nicotinamide adenine dinucleotide phosphate + Reduced thioredoxin  (cytosol)
   Genes: WP_013404921.1 or (WP_013404921.1 and WP_013404958.1)

Subsystem: Oxidative Phosphorylation